Lipoprotein biosynthesis (diacylglyceryl transfer) in Virgibacillus chiguensis

Class: Protein modification. Proteins placed by automatic annotation (unreviewed entries).

Member: phosphatidylglycerol--prolipoprotein diacylglyceryl transferase (EC 2.5.1.145). Genes: lgt (SAMN05421807_106134, A0A1M5SCP3)
  L-cysteinyl-[prolipoprotein] + a 1,2-diacyl-sn-glycero-3-phospho-(1'-sn-glycerol) = an S-1,2-diacyl-sn-glyceryl-L-cysteinyl-[prolipoprotein] + sn-glycerol 1-phosphate + H(+) [RHEA:56712]
